EMBL GEMs Legionella fairfieldensis ATCC 49588: Galactose metabolism
Organism: Legionella fairfieldensis ATCC 49588
3 reactions.
The model file names no subsystems; reactions are grouped by the subsystem or pathway that their identifiers have in BiGG, VMH, KEGG or MetaCyc, so a group may be only a fragment of its pathway.

1. Galactose 1 phosphate uridylyltransferase, EC 2.7.7.64
   Alpha-D-Galactose 1-phosphate + H+ + UTP <-> Diphosphate + UDPgalactose  (cytosol)

2. Beta-glucuronidase (tryptophanyl)
   H2O + Tryptophanyl-beta-D-glucuronide -> D-Glucuronate + H+ + L-Tryptophan  (cytosol)

3. Glucuronosyltransferase (tryptophanyl)
   L-Tryptophan + UDP-D-glucuronate <-> UDP + Tryptophanyl-beta-D-glucuronide  (cytosol)